Phenylalanine, tyrosine and tryptophan biosynthesis in Brucella suis biovar 1 (strain 1330)
Subsystem of Path2Models BMID000000142422, a genome-scale metabolic model of Brucella suis biovar 1 (strain 1330). It holds 31 reactions and 21 genes.
The model assigns no subsystems; reactions are grouped by the KEGG pathway of their KEGG reaction, so a group may be only a fragment of its pathway. Arrows are two-way because the pipeline did not curate directions.

1. L-serine hydro-lyase [adding 1-C-(indol-3-yl)glycerol 3-phosphate; L-tryptophan and glyceraldehyde-3-phosphate-forming], EC 4.2.1.20
   H2O + D-glyceraldehyde 3-phosphate + L-tryptophan zwitterion <-> L-serine + (1S,2R)-1-C-(indol-3-yl)glycerol 3-phosphate(2-)  (intracellular)
   Genes: BS1330_I2102 or BS1330_I2104

2. (1S,2R)-1-C-(indol-3-yl)glycerol 3-phosphate D-glyceraldehyde-3-phosphate-lyase, EC 4.1.2.8, 4.2.1.20
   indole + D-glyceraldehyde 3-phosphate <-> (1S,2R)-1-C-(indol-3-yl)glycerol 3-phosphate(2-)  (intracellular)
   Genes: BS1330_I2102

3. 1-(2-Carboxyphenylamino)-1-deoxy-D-ribulose-5-phosphate carboxy-lyase(cyclizing), EC 4.1.1.48
   H(+) + 1-(2-carboxylatophenylamino)-1-deoxy-D-ribulose 5-phosphate(3-) <-> CO(2) + H2O + (1S,2R)-1-C-(indol-3-yl)glycerol 3-phosphate(2-)  (intracellular)
   Genes: BS1330_I1137

4. prephenate hydro-lyase (decarboxylating; phenylpyruvate-forming), EC 1.3.1.12, 4.2.1.51, 4.2.1.91
   H(+) + prephenate <-> CO(2) + H2O + keto-phenylpyruvate  (intracellular)
   Genes: BS1330_I0037

5. L-arogenate hydro-lyase (decarboxylating; L-phenylalanine-forming), EC 4.2.1.51, 4.2.1.91
   H(+) + L-arogenate(1-) <-> CO(2) + H2O + L-phenylalanine  (intracellular)
   Genes: BS1330_I0037

6. Prephenate:NAD+ oxidoreductase(decarboxylating), EC 1.3.1.12, 1.3.1.43, 1.3.1.52
   prephenate + NAD(+) <-> NADH(2-) + CO(2) + 3-(4-hydroxyphenyl)pyruvate  (intracellular)
   Genes: BS1330_I1982

7. L-tyrosine:2-oxoglutarate aminotransferase, EC 2.6.1.1, 2.6.1.5, 2.6.1.57, 2.6.1.9
   2-oxoglutarate + L-tyrosine zwitterion <-> 3-(4-hydroxyphenyl)pyruvate + L-glutamate  (intracellular)
   Genes: BS1330_I1489 or BS1330_I0631 or BS1330_I1981

8. Prephenate:NADP+ oxidoreductase(decarboxylating), EC 1.3.1.13, 1.3.1.43
   CO(2) + 3-(4-hydroxyphenyl)pyruvate + NADPH <-> NADP(+) + prephenate  (intracellular)
   Genes: BS1330_I1982

9. Shikimate:NADP+ 3-oxidoreductase, EC 1.1.1.25, 1.1.1.282
   H(+) + NADPH + 3-Dehydroshikimate <-> NADP(+) + shikimate  (intracellular)
   Genes: BS1330_I2063 or BS1330_II0034 or BS1330_II0394

10. L-arogenate:NADP+ oxidoreductase, EC 1.3.1.43, 1.3.1.78, 1.3.1.79
   CO(2) + NADPH + L-tyrosine zwitterion <-> NADP(+) + L-arogenate(1-)  (intracellular)
   Genes: BS1330_I1982

11. L-arogenate:NAD+ oxidoreductase, EC 1.3.1.43, 1.3.1.79
   NADH(2-) + CO(2) + L-tyrosine zwitterion <-> L-arogenate(1-) + NAD(+)  (intracellular)
   Genes: BS1330_I1982

12. L-phenylalanine:NAD+ oxidoreductase (deaminating), EC 1.4.1.20, 1.4.1.9
   H2O + NAD(+) + L-phenylalanine <-> H(+) + NADH(2-) + NH4(+) + keto-phenylpyruvate  (intracellular)
   Genes: BS1330_I0631 or BS1330_I1489 or BS1330_I1981

13. shikimate:NAD+ 3-oxidoreductase, EC 1.1.1.-, 1.1.1.25, 1.1.1.282
   H(+) + NADH(2-) + 3-Dehydroshikimate <-> shikimate + NAD(+)  (intracellular)
   Genes: BS1330_I2063 or BS1330_II0034 or BS1330_II0394

14. ATP:shikimate 3-phosphotransferase, EC 2.7.1.71
   H(+) + 3-phosphoshikimate + ADP <-> ATP + shikimate  (intracellular)
   Genes: BS1330_I2023

15. Shikimate:pyrroloquinoline-quinone 3-oxidoreductase, EC 1.1.5.8, 1.1.99.25
   3-Dehydroshikimate + pyrroloquinoline quinol(3-) <-> pyrroloquinoline quinone + shikimate  (intracellular)
   Genes: BS1330_I2063 or BS1330_II0034 or BS1330_II0394

16. chorismate pyruvate-lyase (amino-accepting; anthranilate-forming), EC 4.1.3.27
   H(+) + anthranilate + H2O + pyruvate <-> NH4(+) + chorismate(2-)  (intracellular)
   Genes: BS1330_I1564

17. 5-O-(1-Carboxyvinyl)-3-phosphoshikimate phosphate-lyase (chorismate-forming), EC 4.2.3.5
   chorismate(2-) + phosphate <-> 5-O-(1-carboxylatovinyl)-3-phosphonatoshikimate  (intracellular)
   Genes: BS1330_I0429

18. Phosphoenolpyruvate:3-phosphoshikimate 5-O-(1-carboxyvinyl)-transferase, EC 2.5.1.19
   3-phosphoshikimate + phosphoenolpyruvate <-> 5-O-(1-carboxylatovinyl)-3-phosphonatoshikimate + phosphate  (intracellular)
   Genes: BS1330_I0025

19. Chorismate pyruvate-lyase (amino-accepting), EC 4.1.3.27
   H(+) + anthranilate + pyruvate + L-glutamate <-> chorismate(2-) + L-glutamine zwitterion  (intracellular)
   Genes: BS1330_I1564

20. Chorismate pyruvatemutase, EC 5.4.99.5
   chorismate(2-) <-> prephenate  (intracellular)
   Genes: BS1330_I1819

21. L-Phenylalanine:oxygen oxidoreductase (deaminating), EC 1.4.3.2
   H2O + dioxygen + L-phenylalanine <-> NH4(+) + keto-phenylpyruvate + hydrogen peroxide  (intracellular)
   Genes: BS1330_I0631 or BS1330_I1489 or BS1330_I1981

22. L-Tyrosine:oxygen oxidoreductase (deaminating), EC 1.4.3.2
   H(+) + H2O + dioxygen + L-tyrosine zwitterion <-> H(+) + NH4(+) + 3-(4-hydroxyphenyl)pyruvate + hydrogen peroxide  (intracellular)
   Genes: BS1330_I0631 or BS1330_I1489 or BS1330_I1981

23. L-tyrosine:pyruvate aminotransferase, EC 2.6.1.58
   pyruvate + L-tyrosine zwitterion <-> 3-(4-hydroxyphenyl)pyruvate + L-alanine zwitterion  (intracellular)
   Genes: BS1330_I0631 or BS1330_I1489 or BS1330_I1981

24. L-phenylalanine:pyruvate aminotransferase, EC 2.6.1.58
   pyruvate + L-phenylalanine <-> keto-phenylpyruvate + L-alanine zwitterion  (intracellular)
   Genes: BS1330_I0631 or BS1330_I1489 or BS1330_I1981

25. L-Phenylalanine:2-oxoglutarate aminotransferase, EC 2.6.1.1, 2.6.1.24, 2.6.1.42, 2.6.1.5, 2.6.1.57, 2.6.1.58, 2.6.1.60, 2.6.1.7, 2.6.1.9
   2-oxoglutarate + L-phenylalanine <-> keto-phenylpyruvate + L-glutamate  (intracellular)
   Genes: BS1330_I0631 or BS1330_I1981 or BS1330_I1489

26. L-serine hydro-lyase (adding indole; L-tryptophan-forming), EC 4.2.1.122, 4.2.1.20
   H2O + L-tryptophan zwitterion <-> indole + L-serine  (intracellular)
   Genes: BS1330_I2104 or BS1330_I2102

27. Phosphoenolpyruvate:D-erythrose-4-phosphate C-(1-carboxyvinyl)transferase (phosphate hydrolysing, 2-carboxy-2-oxoethyl-forming), EC 2.5.1.54, 4.1.2.15
   H2O + D-erythrose 4-phosphate(2-) + phosphoenolpyruvate <-> 7-phospho-2-dehydro-3-deoxy-D-arabino-heptonate + phosphate  (intracellular)
   Genes: BS1330_I1009

28. 2-Dehydro-3-deoxy-D-arabino-heptonate 7-phosphate phosphate-lyase (cyclyzing), EC 4.2.3.4, 4.6.1.3
   (-)-3-dehydroquinate + phosphate <-> 7-phospho-2-dehydro-3-deoxy-D-arabino-heptonate  (intracellular)
   Genes: BS1330_I2022

29. N-(5-Phospho-D-ribosyl)anthranilate:pyrophosphate phosphoribosyl-transferase, EC 2.4.2.18
   anthranilate + 5-phosphoribosyl diphosphate <-> diphosphate(3-) + N-(5-phosphonato-beta-D-ribosyl)anthranilate  (intracellular)
   Genes: BS1330_I1136

30. N-(5-Phospho-beta-D-ribosyl)anthranilate ketol-isomerase, EC 5.3.1.24
   N-(5-phosphonato-beta-D-ribosyl)anthranilate <-> 1-(2-carboxylatophenylamino)-1-deoxy-D-ribulose 5-phosphate(3-)  (intracellular)
   Genes: BS1330_I2105

31. 3-Dehydroquinate hydro-lyase, EC 4.2.1.10
   H2O + 3-Dehydroshikimate <-> (-)-3-dehydroquinate  (intracellular)
   Genes: BS1330_I0904

Genes: BS1330_I2102, BS1330_I2104, BS1330_I1489, BS1330_I0631, BS1330_I1981, BS1330_I1009, BS1330_I0429, BS1330_I1137, BS1330_I2105, BS1330_I1136, BS1330_I1564, BS1330_I1819, BS1330_I0037, BS1330_I1982, BS1330_I0025, BS1330_I2023, BS1330_I2063, BS1330_II0034, BS1330_II0394, BS1330_I0904, BS1330_I2022